AGORA2 Bacteroides caccae ERR2221107: Transport, periplasmatic (part 1 of 2)
Organism: Bacteroides caccae ERR2221107
299 reactions.

1. (S)-propane-1,2-diol diffusion extracellular to periplasm (12PPD_Stex)
   (S)-propane-1,2-diol [extracellular space] <-> (S)-propane-1,2-diol [periplasm]

2. S-Propane-1,2-diol facilitated transport, periplasmatic (12PPDtpp)
   (S)-propane-1,2-diol [periplasm] <-> (S)-propane-1,2-diol [cytosol]

3. meso-2,6-Diaminoheptanedioate diffusion extracellular to periplasm (26DAP_Mtex)
   meso-2,6-Diaminoheptanedioate [extracellular space] <-> meso-2,6-Diaminoheptanedioate [periplasm]

4. meso-2,6-Diaminoheptanedioate transport via proton symport, reversible, periplasmatic (26DAPt2rpp)
   meso-2,6-Diaminoheptanedioate [periplasm] + H+ [periplasm] <-> meso-2,6-Diaminoheptanedioate [cytosol] + H+ [cytosol]

5. 4-Aminobutanoate diffusion extracellular to periplasm (4ABUTtex)
   4-Aminobutanoate [extracellular space] <-> 4-Aminobutanoate [periplasm]

6. Transport of 4-Aminobutyrate  via Proton Symport, Reversible, periplasmatic (ABUTt2rpp)
   4-Aminobutanoate [periplasm] + H+ [periplasm] <-> 4-Aminobutanoate [cytosol] + H+ [cytosol]

7. 4-Aminobenzoate diffusion extracellular to periplasm (4ABZtex)
   4-Aminobenzoate [extracellular space] <-> 4-Aminobenzoate [periplasm]

8. 4-aminobenzoic acid transport via proton symport, periplasmatic (4ABZt2pp)
   4-Aminobenzoate [periplasm] + H+ [periplasm] -> 4-Aminobenzoate [cytosol] + H+ [cytosol]

9. Dimer GalNAc-GlcA diffusion extracellular to periplasm (ACGALGLCURtex)
   Dimer GalNAc-GlcA [extracellular space] <-> Dimer GalNAc-GlcA [periplasm]

10. Dimer GalNAc-IdoA2S diffusion extracellular to periplasm (ACGALIDOUR2Stex)
   Dimer GalNAc-IdoA2S [extracellular space] <-> Dimer GalNAc-IdoA2S [periplasm]

11. Dimer GalNAc-IdoA diffusion extracellular to periplasm (ACGALIDOURtex)
   Dimer GalNAc-IdoA [extracellular space] <-> Dimer GalNAc-IdoA [periplasm]

12. N-acetyl-D-galactosamine diffusion extracellular to periplasm (ACGALtex)
   N-acetyl-D-galactosamine [extracellular space] <-> N-acetyl-D-galactosamine [periplasm]

13. N-acetylgalactosamine reversible transport via proton symport, periplasmatic (ACGALt2rpp)
   N-acetyl-D-galactosamine [periplasm] + H+ [periplasm] <-> N-acetyl-D-galactosamine [cytosol] + H+ [cytosol]

14. N-acetyl-D-glucosamine diffusion extracellular to periplasm (ACGAMtex)
   N-acetyl-D-glucosamine [extracellular space] <-> N-acetyl-D-glucosamine [periplasm]

15. acgam[c] transport via proton symport, periplasmatic (ACGAMtr2pp)
   N-acetyl-D-glucosamine [periplasm] + H+ [periplasm] <-> N-acetyl-D-glucosamine [cytosol] + H+ [cytosol]

16. N-acetylneuraminate diffusion extracellular to periplasm (ACNAMtex)
   N-acetylneuraminate [extracellular space] <-> N-acetylneuraminate [periplasm]

17. N-acetylneuraminic acid uptake via ABC transporter, periplasmatic (ACNAMabcpp)
   N-acetylneuraminate [periplasm] + ATP [cytosol] + H2O [cytosol] -> N-acetylneuraminate [cytosol] + ADP [cytosol] + H+ [cytosol] + phosphate [cytosol]

18. acetate diffusion extracellular to periplasm (ACtex)
   Acetate [extracellular space] <-> Acetate [periplasm]

19. Acetate Reversible Transport via Proton Symport, periplasmatic (ACt2rpp)
   Acetate [periplasm] + H+ [periplasm] <-> Acetate [cytosol] + H+ [cytosol]

20. Adenine diffusion extracellular to periplasm (ADEtex)
   Adenine [extracellular space] <-> Adenine [periplasm]

21. Adenosine diffusion extracellular to periplasm (ADNtex)
   Adenosine [extracellular space] <-> Adenosine [periplasm]

22. Adenosine Transport Cnt3, periplasmatic (ADNCNT3tcpp)
   Adenosine [periplasm] + H+ [periplasm] <-> Adenosine [cytosol] + H+ [cytosol]

23. Adenosylcobalamin diffusion extracellular to periplasm (ADOCBLtex)
   Adenosylcobalamin [extracellular space] <-> Adenosylcobalamin [periplasm]

24. Adenosylcobalamin transport via ABC system, periplasmatic (ADOCBLabcpp)
   Adenosylcobalamin [periplasm] + ATP [cytosol] + H2O [cytosol] -> Adenosylcobalamin [cytosol] + ADP [cytosol] + H+ [cytosol] + phosphate [cytosol]

25. L-alanine diffusion extracellular to periplasm (ALA_Ltex)
   L-alanine [extracellular space] <-> L-alanine [periplasm]

26. L-Alanine Reversible Transport via Proton Symport, periplasmatic (ALAt2rpp)
   L-alanine [periplasm] + H+ [periplasm] <-> L-alanine [cytosol] + H+ [cytosol]

27. Larch arabinogalactan, gal/ara 6:1, small amount of glcur, MW ~ 116000 diffusion extracellular to periplasm (ARABINOGALtex)
   Larch arabinogalactan [extracellular space] <-> Larch arabinogalactan [periplasm]

28. Arabinotriose diffusion extracellular to periplasm (ARABTTRtex)
   Arabinotriose [extracellular space] <-> Arabinotriose [periplasm]

29. L-arabinose diffusion extracellular to periplasm (ARAB_Ltex)
   L-arabinose [extracellular space] <-> L-arabinose [periplasm]

30. L-arabinose transport via ABC system, periplasmatic (ARBabcpp), EC 3.6.3.17
   L-arabinose [periplasm] + ATP [cytosol] + H2O [cytosol] -> ADP [cytosol] + L-arabinose [cytosol] + H+ [cytosol] + phosphate [cytosol]

31. L-arginine diffusion extracellular to periplasm (ARG_Ltex)
   L-arginine [extracellular space] <-> L-arginine [periplasm]

32. L arginine transport in via proton symport, periplasmatic (ARGt2pp)
   L-arginine [periplasm] + H+ [periplasm] -> L-arginine [cytosol] + H+ [cytosol]

33. Arsenobetaine diffusion extracellular to periplasm (ARSENBtex)
   Arsenobetaine [extracellular space] <-> Arsenobetaine [periplasm]

34. arsenobetaine transport in via ABC system, periplasmatic (ARSENBabcpp)
   Arsenobetaine [periplasm] + ATP [cytosol] + H2O [cytosol] -> ADP [cytosol] + Arsenobetaine [cytosol] + H+ [cytosol] + phosphate [cytosol]

35. L-asparagine diffusion extracellular to periplasm (ASN_Ltex)
   L-asparagine [extracellular space] <-> L-asparagine [periplasm]

36. L-asparagine reversible transport via proton symport, periplasmatic (ASNt2rpp)
   L-asparagine [periplasm] + H+ [periplasm] <-> L-asparagine [cytosol] + H+ [cytosol]

37. L-aspartate diffusion extracellular to periplasm (ASP_Ltex)
   L-aspartate [extracellular space] <-> L-aspartate [periplasm]

38. L-aspartate reversible transport via proton symport, periplasmatic (ASPt2rpp)
   L-aspartate [periplasm] + H+ [periplasm] <-> L-aspartate [cytosol] + H+ [cytosol]

39. Biotin diffusion extracellular to periplasm (BTNtex)
   Biotin [extracellular space] <-> Biotin [periplasm]

40. Biotin transport via ABC system, periplasmatic (BTNabcpp)
   ATP [cytosol] + Biotin [periplasm] + H2O [cytosol] -> ADP [cytosol] + Biotin [cytosol] + H+ [cytosol] + phosphate [cytosol]

41. calcium(2+) diffusion extracellular to periplasm (CA2tex), EC 3.6.3.8
   calcium(2+) [extracellular space] <-> calcium(2+) [periplasm]

42. Calcium transport via proton antiport, irreversible, periplasmatic (CAt4ipp)
   calcium(2+) [periplasm] + H+ [cytosol] -> calcium(2+) [cytosol] + H+ [periplasm]

43. Cob(I)alamin diffusion extracellular to periplasm (CBL1tex)
   Cob(I)alamin [extracellular space] <-> Cob(I)alamin [periplasm]

44. Cob(1)alamin transport via ABC system, periplasmatic (CBL1abcpp), EC 3.6.3.33
   ATP [cytosol] + Cob(I)alamin [periplasm] + H2O [cytosol] -> ADP [cytosol] + Cob(I)alamin [cytosol] + H+ [cytosol] + phosphate [cytosol]

45. Cob(II)alamin diffusion extracellular to periplasm (CBL2tex)
   Cob(II)alamin [extracellular space] <-> Cob(II)alamin [periplasm]

46. Cob(II)alamin transport via ABC system, periplasmatic (CBL2abcpp)
   ATP [cytosol] + Cob(II)alamin [periplasm] + H2O [cytosol] -> ADP [cytosol] + Cob(II)alamin [cytosol] + H+ [cytosol] + phosphate [cytosol]

47. cadmium transport out via ABC system, periplasmatic (CD2abc1pp)
   ATP [cytosol] + Cadmium [cytosol] + H2O [cytosol] -> ADP [cytosol] + Cadmium [periplasm] + H+ [cytosol] + phosphate [cytosol]

48. Cadmium diffusion extracellular to periplasm (CD2tex)
   Cadmium [extracellular space] <-> Cadmium [periplasm]

49. cellobiose diffusion extracellular to periplasm (CELLBtex)
   cellobiose [extracellular space] <-> cellobiose [periplasm]

50. Cellobiose transport via ATP transporter, periplasmatic (CELLBabcpp)
   ATP [cytosol] + cellobiose [periplasm] + H2O [cytosol] -> ADP [cytosol] + cellobiose [cytosol] + H+ [cytosol] + phosphate [cytosol]

51. Chloride diffusion extracellular to periplasm (CLtex)
   Chloride [extracellular space] <-> Chloride [periplasm]

52. Major Facilitator(MFS) TCDB:2.A.1.14.6, periplasmatic (r2137pp)
   Chloride [periplasm] <-> Chloride [cytosol]

53. carbon dioxide diffusion extracellular to periplasm (CO2tex)
   CO2 [extracellular space] <-> CO2 [periplasm]

54. CO2 Transporter via Diffusion, periplasmatic (CO2tpp)
   CO2 [periplasm] <-> CO2 [cytosol]

55. Co2+ diffusion extracellular to periplasm (COBALT2tex)
   Co2+ [extracellular space] <-> Co2+ [periplasm]

56. cobalt transport in/out via permease (no H+), periplasmatic (COBALTt5pp)
   Co2+ [cytosol] <-> Co2+ [periplasm]

57. Core 2 diffusion extracellular to periplasm (CORE2tex)
   Core 2 [extracellular space] <-> Core 2 [periplasm]

58. Core 3 diffusion extracellular to periplasm (CORE3tex)
   Core 3 [extracellular space] <-> Core 3 [periplasm]

59. Core 4 diffusion extracellular to periplasm (CORE4tex)
   Core 4 [extracellular space] <-> Core 4 [periplasm]

60. Core 5 diffusion extracellular to periplasm (CORE5tex)
   Core 5 [extracellular space] <-> Core 5 [periplasm]

61. Core 6 diffusion extracellular to periplasm (CORE6tex)
   Core 6 [extracellular space] <-> Core 6 [periplasm]

62. Core 7 diffusion extracellular to periplasm (CORE7tex)
   Core 7 [extracellular space] <-> Core 7 [periplasm]

63. Core 8 diffusion extracellular to periplasm (CORE8tex)
   Core 8 [extracellular space] <-> Core 8 [periplasm]

64. chromate transport out via proton antiport, periplasmatic (CRO4t3pp)
   chromate [cytosol] + H+ [periplasm] <-> chromate [periplasm] + H+ [cytosol]

65. chromate diffusion extracellular to periplasm (CRO4tex)
   chromate [extracellular space] <-> chromate [periplasm]

66. Not degradable product CSABCPASE_A/B, Gal4S-Gal-Xyl-L-Ser-protein diffusion extracellular to periplasm (CSPG_AB_RESTtex)
   Not degradable product CSABCPASE_A/B, Gal4S-Gal-Xyl-L-Ser-protein [extracellular space] <-> Not degradable product CSABCPASE_A/B, Gal4S-Gal-Xyl-L-Ser-protein [periplasm]

67. Dimer GalNAc4S-GlcA diffusion extracellular to periplasm (CSPG_A_DEGRtex)
   Dimer GalNAc4S-GlcA [extracellular space] <-> Dimer GalNAc4S-GlcA [periplasm]

68. chondroitin sulfate A (GalNAc4S-GlcA) proteoglycan diffusion extracellular to periplasm (CSPG_Atex)
   chondroitin sulfate A (GalNAc4S-GlcA) proteoglycan [extracellular space] <-> chondroitin sulfate A (GalNAc4S-GlcA) proteoglycan [periplasm]

69. Dimer GalNAc4S-IdoA2S diffusion extracellular to periplasm (CSPG_B_DEGRtex)
   Dimer GalNAc4S-IdoA2S [extracellular space] <-> Dimer GalNAc4S-IdoA2S [periplasm]

70. chondroitin sulfate B / dermatan sulfate (IdoA2S-GalNAc4S) proteoglycan diffusion extracellular to periplasm (CSPG_Btex)
   chondroitin sulfate B / dermatan sulfate (IdoA2S-GalNAc4S) proteoglycan [extracellular space] <-> chondroitin sulfate B / dermatan sulfate (IdoA2S-GalNAc4S) proteoglycan [periplasm]

71. Dimer GalNAc6S-GlcA diffusion extracellular to periplasm (CSPG_C_DEGRtex)
   Dimer GalNAc6S-GlcA [extracellular space] <-> Dimer GalNAc6S-GlcA [periplasm]

72. Not degradable product CSABCPASE_C, Gal6S-Gal-Xyl-L-Ser-protein diffusion extracellular to periplasm (CSPG_C_RESTtex)
   Not degradable product CSABCPASE_C, Gal6S-Gal-Xyl-L-Ser-protein [extracellular space] <-> Not degradable product CSABCPASE_C, Gal6S-Gal-Xyl-L-Ser-protein [periplasm]

73. chondroitin sulfate C (GalNAc6S-GlcA) proteoglycan diffusion extracellular to periplasm (CSPG_Ctex)
   chondroitin sulfate C (GalNAc6S-GlcA) proteoglycan [extracellular space] <-> chondroitin sulfate C (GalNAc6S-GlcA) proteoglycan [periplasm]

74. crotonobetaine diffusion extracellular to periplasm (CTBTtex)
   crotonobetaine [extracellular space] <-> crotonobetaine [periplasm]

75. Crotono-betaine ABC transport, periplasmatic (CTBTabcpp)
   ATP [cytosol] + crotonobetaine [periplasm] + H2O [cytosol] -> ADP [cytosol] + crotonobetaine [cytosol] + H+ [cytosol] + phosphate [cytosol]

76. Cu2+ diffusion extracellular to periplasm (CU2tex)
   Cu2+ [extracellular space] <-> Cu2+ [periplasm]

77. Copper transport via ABC system, periplasmatic (Cuabcpp)
   ATP [cytosol] + Cu2+ [periplasm] + H2O [cytosol] -> ADP [cytosol] + Cu2+ [cytosol] + H+ [cytosol] + phosphate [cytosol]

78. Copper export via ATPase, periplasmatic (Cut1pp)
   ATP [cytosol] + Cu2+ [cytosol] + H2O [cytosol] -> ADP [cytosol] + Cu2+ [periplasm] + H+ [cytosol] + phosphate [cytosol]

79. L-cysteine diffusion extracellular to periplasm (CYS_Ltex)
   L-cysteine [extracellular space] <-> L-cysteine [periplasm]

80. L-cysteine reversible transport via proton symport, periplasmatic (CYSt2rpp)
   L-cysteine [periplasm] + H+ [periplasm] <-> L-cysteine [cytosol] + H+ [cytosol]

81. Cytidine diffusion extracellular to periplasm (CYTDtex)
   Cytidine [extracellular space] <-> Cytidine [periplasm]

82. Cytidine Transport in via Proton Symport, Reversible, periplasmatic (CYTDt2rpp)
   Cytidine [periplasm] + H+ [periplasm] <-> Cytidine [cytosol] + H+ [cytosol]

83. 2-deoxyadenosine diffusion extracellular to periplasm (DAD_2tex)
   2-deoxyadenosine [extracellular space] <-> 2-deoxyadenosine [periplasm]

84. deoxyadenosine transport in via proton symport reversible, periplasmatic (DADNt2rpp)
   2-deoxyadenosine [periplasm] + H+ [periplasm] <-> 2-deoxyadenosine [cytosol] + H+ [cytosol]

85. Deoxycytidine diffusion extracellular to periplasm (DCYTtex)
   Deoxycytidine [extracellular space] <-> Deoxycytidine [periplasm]

86. deoxycytidine transport in via proton symport reversible, periplasmatic (DCYTt2rpp)
   Deoxycytidine [periplasm] + H+ [periplasm] <-> Deoxycytidine [cytosol] + H+ [cytosol]

87. Dextrin diffusion extracellular to periplasm (DEXTRINtex)
   Dextrin [extracellular space] <-> Dextrin [periplasm]

88. Dextrin uptake via ABC transporter, periplasmatic (DEXTRINabcpp)
   ATP [cytosol] + Dextrin [periplasm] + H2O [cytosol] -> ADP [cytosol] + Dextrin [cytosol] + H+ [cytosol] + phosphate [cytosol]

89. Deoxyguanosine diffusion extracellular to periplasm (DGSNtex)
   Deoxyguanosine [extracellular space] <-> Deoxyguanosine [periplasm]

90. deoxyguanosine transport in via proton symport, periplasmatic (DGSNt2pp)
   Deoxyguanosine [periplasm] + H+ [periplasm] -> Deoxyguanosine [cytosol] + H+ [cytosol]

91. Deoxyinosine diffusion extracellular to periplasm (DINtex)
   Deoxyinosine [extracellular space] <-> Deoxyinosine [periplasm]

92. deoxyinosine transport in via proton symport, periplasmatic (DINSt2pp)
   Deoxyinosine [periplasm] + H+ [periplasm] -> Deoxyinosine [cytosol] + H+ [cytosol]

93. disialyl-T antigen diffusion extracellular to periplasm (DST_ANTIGENtex)
   disialyl-T antigen [extracellular space] <-> disialyl-T antigen [periplasm]

94. Deoxyuridine diffusion extracellular to periplasm (DURItex)
   Deoxyuridine [extracellular space] <-> Deoxyuridine [periplasm]

95. deoxyuridine transport in via proton symport, periplasmatic (DURIt2pp)
   Deoxyuridine [periplasm] + H+ [periplasm] -> Deoxyuridine [cytosol] + H+ [cytosol]

96. F1alpha diffusion extracellular to periplasm (F1Atex)
   F1alpha [extracellular space] <-> F1alpha [periplasm]

97. Fe2+ diffusion extracellular to periplasm (FE2tex)
   Fe2+ [extracellular space] <-> Fe2+ [periplasm]

98. iron (II) transport via ABC system, periplasmatic (FE2abcpp)
   ATP [cytosol] + Fe2+ [periplasm] + H2O [cytosol] -> ADP [cytosol] + Fe2+ [cytosol] + H+ [cytosol] + phosphate [cytosol]

99. Fe3+ diffusion extracellular to periplasm (FE3tex)
   Fe3+ [extracellular space] <-> Fe3+ [periplasm]

100. iron (III) transport via ABC system, periplasmatic (FE3abcpp), EC 3.6.3.30
   ATP [cytosol] + Fe3+ [periplasm] + H2O [cytosol] -> ADP [cytosol] + Fe3+ [cytosol] + H+ [cytosol] + phosphate [cytosol]

101. Folate diffusion extracellular to periplasm (FOLtex)
   Folate [extracellular space] <-> Folate [periplasm]

102. Folate transport via ECF transporter, periplasmatic (FOLabcpp)
   ATP [cytosol] + Folate [periplasm] + H2O [cytosol] -> ADP [cytosol] + Folate [cytosol] + H+ [cytosol] + phosphate [cytosol]

103. Formate diffusion extracellular to periplasm (FORtex)
   Formate [extracellular space] <-> Formate [periplasm]

104. formate transport via diffusion, periplasmatic (FORtpp)
   Formate [periplasm] <-> Formate [cytosol]

105. D-Fructose diffusion extracellular to periplasm (FRUtex)
   D-Fructose [extracellular space] <-> D-Fructose [periplasm]

106. D-fructose transport in via proton symport reversible, periplasmatic (FRUt2rpp)
   D-Fructose [periplasm] + H+ [periplasm] <-> D-Fructose [cytosol] + H+ [cytosol]

107. L-fucose diffusion extracellular to periplasm (FUC_Ltex)
   L-fucose [extracellular space] <-> L-fucose [periplasm]

108. L-fucose transport via proton symport (2 per proton), periplasmatic (FUCt2_1pp)
   2 L-fucose [periplasm] + H+ [periplasm] <-> 2 L-fucose [cytosol] + H+ [cytosol]

109. Fumarate diffusion extracellular to periplasm (FUMtex)
   Fumarate [extracellular space] <-> Fumarate [periplasm]

110. fumarate irreversible transport via symport, periplasmatic (FUMt2pp)
   Fumarate [periplasm] + H+ [periplasm] -> Fumarate [cytosol] + H+ [cytosol]

111. galactitol diffusion extracellular to periplasm (GALTtex)
   galactitol [extracellular space] <-> galactitol [periplasm]

112. Galactitol transport via PEP:Pyr PTS, periplasmatic (GALTptspp)
   galactitol [periplasm] + Phosphoenolpyruvate [cytosol] -> Galactitol 1-phosphate [cytosol] + Pyruvate [cytosol]

113. Transport of Pyruvate Reversible via Proton Symport, periplasmatic (PYRt2rpp)
   H+ [periplasm] + Pyruvate [periplasm] <-> H+ [cytosol] + Pyruvate [cytosol]

114. galacturonate transport in via proton symport, periplasmatic (GALURt2rpp)
   D-Galacturonate [cytosol] + H+ [cytosol] <-> D-Galacturonate [periplasm] + H+ [periplasm]

115. D-Galacturonate diffusion extracellular to periplasm (GALURtex)
   D-Galacturonate [extracellular space] <-> D-Galacturonate [periplasm]

116. D-Galactose diffusion extracellular to periplasm (GALtex)
   D-Galactose [extracellular space] <-> D-Galactose [periplasm]

117. D-galactose transport via ABC system, periplasmatic (GALabcpp), EC 3.6.3.17
   ATP [cytosol] + D-Galactose [periplasm] + H2O [cytosol] -> ADP [cytosol] + D-Galactose [cytosol] + H+ [cytosol] + phosphate [cytosol]

118. D-Glucosamine diffusion extracellular to periplasm (GAMtex)
   D-Glucosamine [extracellular space] <-> D-Glucosamine [periplasm]

119. glucosamine transport (proton symport), periplasmatic (GAMt2rpp)
   D-Glucosamine [periplasm] + H+ [periplasm] <-> D-Glucosamine [cytosol] + H+ [cytosol]

120. gamma-butyrobetaine diffusion extracellular to periplasm (GBBTNtex)
   gamma-butyrobetaine [extracellular space] <-> gamma-butyrobetaine [periplasm]

121. gbbtn[c] ABC transport, periplasmatic (GBBTNabcpp)
   ATP [cytosol] + gamma-butyrobetaine [periplasm] + H2O [cytosol] -> ADP [cytosol] + gamma-butyrobetaine [cytosol] + H+ [cytosol] + phosphate [cytosol]

122. D-glucuronate diffusion extracellular to periplasm (GLCURtex)
   D-glucuronate [extracellular space] <-> D-glucuronate [periplasm]

123. glucuronate transport in via proton symport, periplasmatic (GLCURt2rpp)
   D-glucuronate [periplasm] + H+ [periplasm] <-> D-glucuronate [cytosol] + H+ [cytosol]

124. D-glucose diffusion extracellular to periplasm (GLC_Dtex)
   D-glucose [extracellular space] <-> D-glucose [periplasm]

125. D-glucose transport via ABC system, periplasmatic (GLCabcpp), EC 3.6.3.17
   ATP [cytosol] + D-glucose [periplasm] + H2O [cytosol] -> ADP [cytosol] + D-glucose [cytosol] + H+ [cytosol] + phosphate [cytosol]

126. L-glutamine diffusion extracellular to periplasm (GLN_Ltex)
   L-glutamine [extracellular space] <-> L-glutamine [periplasm]

127. L-glutamine reversible transport via proton symport, periplasmatic (GLNt2rpp)
   L-glutamine [periplasm] + H+ [periplasm] <-> L-glutamine [cytosol] + H+ [cytosol]

128. L-glutamate diffusion extracellular to periplasm (GLU_Ltex)
   L-glutamate [extracellular space] <-> L-glutamate [periplasm]

129. L-glutamate transport via proton symport, reversible, periplasmatic (GLUt2rpp)
   L-glutamate [periplasm] + H+ [periplasm] <-> L-glutamate [cytosol] + H+ [cytosol]

130. glycine betaine diffusion extracellular to periplasm (GLYBtex)
   glycine betaine [extracellular space] <-> glycine betaine [periplasm]

131. Glycine betaine transport via ABC system, periplasmatic (GLYBabcpp)
   ATP [cytosol] + glycine betaine [periplasm] + H2O [cytosol] -> ADP [cytosol] + glycine betaine [cytosol] + H+ [cytosol] + phosphate [cytosol]

132. GlcNAc-alpha-1,4-Core 1 diffusion extracellular to periplasm (GNCORE1tex)
   GlcNAc-alpha-1,4-Core 1 [extracellular space] <-> GlcNAc-alpha-1,4-Core 1 [periplasm]

133. GlcNAc-alpha-1,4-Core 2 diffusion extracellular to periplasm (GNCORE2tex)
   GlcNAc-alpha-1,4-Core 2 [extracellular space] <-> GlcNAc-alpha-1,4-Core 2 [periplasm]

134. Guanosine diffusion extracellular to periplasm (GSNtex)
   Guanosine [extracellular space] <-> Guanosine [periplasm]

135. Guanosine Transport in via Proton Symport Reversible, periplasmatic (GSNt2rpp)
   Guanosine [periplasm] + H+ [periplasm] <-> Guanosine [cytosol] + H+ [cytosol]

136. Oxidized glutathione diffusion extracellular to periplasm (GTHOXtex)
   Oxidized glutathione [extracellular space] <-> Oxidized glutathione [periplasm]

137. oxidized glutathione irreversible uniport, periplasmatic (GTHOXti3pp)
   Oxidized glutathione [periplasm] -> Oxidized glutathione [cytosol]

138. Water diffusion extracellular to periplasm (H2Otex)
   H2O [extracellular space] <-> H2O [periplasm]

139. H2O Transport via Diffusion, periplasmatic (H2Otpp)
   H2O [periplasm] <-> H2O [cytosol]

140. hydrogen transport, periplasmatic (H2tdpp)
   Hydrogen [cytosol] <-> Hydrogen [periplasm]

141. Hydrogen diffusion extracellular to periplasm (H2tex)
   Hydrogen [extracellular space] <-> Hydrogen [periplasm]

142. hyaluronan degradation product 1 diffusion extracellular to periplasm (HA_DEG1tex)
   hyaluronan degradation product 1 [extracellular space] <-> hyaluronan degradation product 1 [periplasm]

143. hyaluronan biosynthesis, precursor 1 diffusion extracellular to periplasm (HA_PRE1tex)
   hyaluronan biosynthesis, precursor 1 [extracellular space] <-> hyaluronan biosynthesis, precursor 1 [periplasm]

144. hyaluronan diffusion extracellular to periplasm (HAtex)
   hyaluronan [extracellular space] <-> hyaluronan [periplasm]

145. Mercury (Hg+2) ABC transporter, periplasmatic (HG2abcpp)
   ATP [cytosol] + H2O [cytosol] + Hg2+ [cytosol] -> ADP [cytosol] + H+ [cytosol] + Hg2+ [periplasm] + phosphate [cytosol]

146. Hg2+ diffusion extracellular to periplasm (HG2tex)
   Hg2+ [extracellular space] <-> Hg2+ [periplasm]

147. L-histidine diffusion extracellular to periplasm (HIS_Ltex)
   L-histidine [extracellular space] <-> L-histidine [periplasm]

148. L-histidine reversible transport via proton symport, periplasmatic (HISt2rpp)
   H+ [periplasm] + L-histidine [periplasm] <-> H+ [cytosol] + L-histidine [cytosol]

149. Homogalacturonan, 100 galacturonate residues. Assumed to be methylated/ acetylated in every 5th residue. Citrus HG consists of 7... <Preview truncated at 128 characters> (HOMOGALtex)
   Homogalacturonan, 100 galacturonate residues. Assumed to be methylated/ acetylated in every 5th residue. Citrus HG consists of 7... <Preview truncated at 128 characters> [extracellular space] <-> Homogalacturonan, 100 galacturonate residues. Assumed to be methylated/ acetylated in every 5th residue. Citrus HG consists of 7... <Preview truncated at 128 characters> [periplasm]